A KEGG organism pathway
Organism: Grimontia hollisae (Prokaryotes > Bacteria > other Gammaproteobacteria > Grimontia)
Projected from a reference pathway through KEGG orthologs, so not all of it need apply to this organism.

Interactions and regulation (reference wiring, genes placed by orthology):
* Key: -> activation, -| inhibition, => induced expression, =| repressed expression, --- binding, -+- dissociation, ..> indirect effect, -/- lost interaction, ... state change.
* Orthophosphate is linked to AL542_06450 [phoR] (relation type not given)
* AL542_06450 [phoR] -> phoB (phosphorylation)
* Nitrate/Nitrite is linked to AL542_17640 [narQ] (relation type not given)
* AL542_17640 [narQ] -> AL542_17645 [narP] (phosphorylation)
* Magnesium cation is linked to AL542_15850 [phoQ] (relation type not given)
* AL542_15850 [phoQ] -> AL542_15855 [phoP] (phosphorylation)
* Polymyxin B is linked to AL542_15850 [phoQ] (relation type not given)
* Potassium cation is linked to AL542_09040 [envZ] (relation type not given)
* AL542_09040 [envZ] -> AL542_09045 [ompR] (phosphorylation)
* AL542_08575 [cpxA] -> AL542_08580 [cpxR] (phosphorylation)
* AL542_08580 [cpxR] => AL542_07590 [degP]
* csrA => AL542_06885 [barA]
* AL542_06885 [barA] -> AL542_15815 [uvrY] (phosphorylation)
* L-Noradrenaline/L-Adrenaline -> AL542_03425 [qseC]
* AL542_03425 [qseC] -> AL542_03430 [qseB] (phosphorylation)
* AL542_03430 [qseB] => AL542_05455 [fliC] group (AL542_05455 [fliC], AL542_05460 [fliC], AL542_08850 [fliC], AL542_08855 [fliC]); AL542_05325 [fliA]/AL542_08820 [fliA]; motA/AL542_13190 [motA]
* Ubiquinone/Menaquinone/2-Demethylmenaquinone -| AL542_12290 [arcB]
* AL542_12290 [arcB] -> AL542_12295 [arcA] (phosphorylation)
* AL542_17745 [torR] => torC/AL542_17750 [torC]; torA/AL542_17755 [torA]; AL542_17760 [torD]
* AL542_06115 [glnD] -> AL542_05920 [glnB]
* AL542_05920 [glnB] -> AL542_10240 [glnL]
* AL542_10240 [glnL] -> AL542_10235 [glnG] (phosphorylation)
* AL542_10235 [glnG] => glnA
* Nitrogen is linked to AL542_10240 [glnL] (relation type not given)
* AL542_17705 [pgtC] -> AL542_17710 [pgtB]
* Succinate/(S)-Malate/L-Aspartate is linked to AL542_00195 [dctB] (relation type not given)
* AL542_00195 [dctB] -> AL542_17715 [dctD]/AL542_00190 [dctD] (phosphorylation)
* AL542_07665 [rpoN] => AL542_07380 [pilA]
* L-Noradrenaline/L-Adrenaline is linked to AL542_03425 [qseC] (relation type not given)
* Hydrogen is linked to the complex of AL542_16930 [hupU] + AL542_16935 [hupV] (relation type not given)
* the complex of AL542_05310 [cheA]/AL542_07190 [cheA] + AL542_14595 [aer] group (AL542_14595 [aer], AL542_03695 [mcp], AL542_11825 [mcp], AL542_11960 [mcp], AL542_16065 [mcp], AL542_17940 [mcp], AL542_03235 [mcp], AL542_16200 [mcp], AL542_06615 [mcp], AL542_06950 [mcp], AL542_07155 [mcp], AL542_07175 [mcp], AL542_15455 [mcp], AL542_00595 [mcp], AL542_00710 [mcp]) + AL542_05290 [cheW] group (AL542_05290 [cheW], AL542_05295 [cheW], AL542_07180 [cheW], AL542_07185 [cheW]) -> AL542_05320 [cheY]/AL542_18175 [cheY]/AL542_07195 [cheY]; AL542_05305 [cheB]/AL542_07160 [cheB]; AL542_17560 [cheV] group (AL542_17560 [cheV], AL542_05545 [cheV], AL542_00850 [cheV], AL542_00855 [cheV]) (phosphorylation)
* AL542_05305 [cheB]/AL542_07160 [cheB] -| AL542_14595 [aer] group (demethylation)
* AL542_05540 [cheR]/AL542_07170 [cheR] -> AL542_14595 [aer] group (methylation)
* CAI-1 is linked to AL542_02675 [cqsS] (relation type not given)
* AL542_02675 [cqsS] -> AL542_14420 [luxU] (phosphorylation)
* AL542_14420 [luxU] -> AL542_14415 [luxO] (phosphorylation)
* N-(3-(S)-Hydroxybutyryl)homoserine lactone is linked to AL542_16370 [luxN] (relation type not given)
* AL542_16370 [luxN] -> AL542_14420 [luxU] (phosphorylation)
* AL542_05430 [flrA] => AL542_05425 [flrB]
* AL542_05425 [flrB] -> AL542_05420 [flrC]/AL542_08965 [flrC] (phosphorylation)
* AL542_07665 [rpoN] => AL542_05425 [flrB]
* AL542_07145 [hsbR] -| AL542_07150 [hsbA] (phosphorylation)
* AL542_07150 [hsbA] -| flgM
* flgM -| AL542_05325 [fliA]/AL542_08820 [fliA]

Genes:
* AL542_06450: two-component system sensor histidine kinase PhoR [K07636; EC 2.7.13.3]
* phoB (AL542_06455): phosphate regulon transcriptional regulatory protein PhoB [K07657]
* AL542_17975: phosphate ABC transporter substrate-binding protein [K02040]
* AL542_04080: phosphate ABC transporter substrate-binding protein [K02040]
* AL542_06445: phosphate ABC transporter substrate-binding protein [K02040]
* AL542_15850: ATP-binding protein [K07637; EC 2.7.13.3]
* AL542_15855: DNA-binding response regulator [K07660]
* AL542_09040: two-component system sensor histidine kinase EnvZ [K07638; EC 2.7.13.3]
* AL542_09045: two-component system response regulator OmpR [K07659]
* AL542_08575: two-component system sensor histidine kinase CpxA [K07640; EC 2.7.13.3]
* AL542_08580: DNA-binding response regulator [K07662]
* AL542_07590: serine endoprotease DegQ [K04771; EC 3.4.21.107]
* AL542_15340: efflux RND transporter periplasmic adaptor subunit [K07798]
* AL542_15335: CusA/CzcA family heavy metal efflux RND transporter [K07787]
* AL542_03425: sensor histidine kinase [K07645; EC 2.7.13.3]
* AL542_03430: DNA-binding response regulator [K07666]
* AL542_05455: flagellin B [K02406]
* AL542_05460: flagellin [K02406]
* AL542_08850: flagellin [K02406]
* AL542_08855: flagellin [K02406]
* AL542_05325: RNA polymerase sigma factor FliA [K02405]
* AL542_08820: FliA/WhiG family RNA polymerase sigma factor [K02405]
* motA (AL542_08815): flagellar motor stator protein MotA [K02556]
* AL542_13190: flagellar motor protein PomA [K02556]
* AL542_15840: DNA-binding response regulator [K07667]
* AL542_17745: two-component system response regulator TorR [K07772]
* AL542_17750: pentaheme c-type cytochrome TorC [K03532]
* torC (AL542_00080): pentaheme c-type cytochrome TorC [K03532]
* AL542_17755: trimethylamine-N-oxide reductase TorA [K07811; EC 1.7.2.3]
* torA (AL542_00075): trimethylamine-N-oxide reductase TorA [K07811; EC 1.7.2.3]
* AL542_17760: molecular chaperone TorD [K03533]
* AL542_12290: aerobic respiration two-component sensor histidine kinase ArcB [K07648; EC 2.7.13.3]
* AL542_12295: two-component system response regulator ArcA [K07773]
* AL542_17520: tripartite tricarboxylate transporter TctA [K07793]
* AL542_17525: tripartite tricarboxylate transporter TctB family protein [K07794]
* AL542_17530: tripartite tricarboxylate transporter substrate-binding protein [K07795]
* AL542_09100: heme A synthase [K02259; EC 1.17.99.9]
* AL542_09565: chromosomal replication initiator protein DnaA [K02313]
* AL542_02800: DNA-binding response regulator [K07702]
* AL542_02725: anaerobic C4-dicarboxylate transporter [K07792]
* AL542_17085: NAD-dependent malic enzyme [K00027; EC 1.1.1.38]
* AL542_17640: nitrate/nitrite two-component system sensor histidine kinase NarQ [K07674; EC 2.7.13.3]
* AL542_17645: DNA-binding response regulator [K07685]
* AL542_11110: fumarate reductase (quinol) flavoprotein subunit [K00244; EC 1.3.5.1]
* AL542_11105: succinate dehydrogenase/fumarate reductase iron-sulfur subunit [K00245; EC 1.3.5.1]
* AL542_11100: fumarate reductase subunit FrdC [K00246]
* AL542_11095: fumarate reductase subunit FrdD [K00247]
* AL542_06885: two-component sensor histidine kinase BarA [K07678; EC 2.7.13.3]
* AL542_15815: two-component system response regulator UvrY [K07689]
* csrA (AL542_06725): carbon storage regulator [K03563]
* AL542_02965: Flp family type IVb pilin [K02651]
* cpaB (AL542_02975): Flp pilus assembly protein CpaB [K02279]
* AL542_02980: BON domain-containing protein [K02280]
* AL542_02990: type II secretion protein ATPase [K02282]
* AL542_02995: CpaF family protein [K02283; EC 7.4.2.8]
* AL542_03000: pilus assembly protein TadB [K12510]
* AL542_03005: type II secretion system F family protein [K12511]
* AL542_06115: bifunctional uridylyltransferase/uridylyl-removing protein GlnD [K00990; EC 2.7.7.59]
* AL542_05920: nitrogen regulatory protein P-II [K04751]
* AL542_10240: nitrogen regulation protein NR(II) [K07708; EC 2.7.13.3]
* AL542_10235: nitrogen regulation protein NR(I) [K07712]
* glnA (AL542_10250): glutamate--ammonia ligase [K01915; EC 6.3.1.2]
* AL542_06220: acetyl-CoA C-acetyltransferase [K00626; EC 2.3.1.9]
* AL542_17705: transcriptional regulator [K08478]
* AL542_17710: HAMP domain-containing protein [K08475; EC 2.7.13.3]
* AL542_00195: sensor histidine kinase [K10125; EC 2.7.13.3]
* AL542_17715: sigma-54-dependent Fis family transcriptional regulator [K10126]
* AL542_00190: sigma-54-dependent Fis family transcriptional regulator [K10126]
* AL542_07665: RNA polymerase sigma-54 factor [K03092]
* AL542_07380: prepilin-type cleavage/methylation domain-containing protein [K02650]
* AL542_16930: NADH:ubiquinone oxidoreductase [K23548; EC 1.12.99.6]
* AL542_16935: hydrogenase [K23549; EC 1.12.99.6]
* AL542_16900: sigma-54-dependent Fis family transcriptional regulator [K19641]
* AL542_05540: chemotaxis protein CheR [K00575; EC 2.1.1.80]
* AL542_07170: protein-glutamate O-methyltransferase CheR [K00575; EC 2.1.1.80]
* AL542_03695: methyl-accepting chemotaxis protein [K03406]
* AL542_11825: methyl-accepting chemotaxis protein [K03406]
* AL542_11960: methyl-accepting chemotaxis protein [K03406]
* AL542_16065: methyl-accepting chemotaxis protein [K03406]
* AL542_17940: methyl-accepting chemotaxis protein [K03406]
* AL542_03235: methyl-accepting chemotaxis protein [K03406]
* AL542_16200: methyl-accepting chemotaxis protein [K03406]
* AL542_06615: methyl-accepting chemotaxis protein [K03406]
* AL542_06950: methyl-accepting chemotaxis protein [K03406]
* AL542_07155: chemotaxis protein [K03406]
* AL542_07175: methyl-accepting chemotaxis protein [K03406]
* AL542_15455: methyl-accepting chemotaxis protein [K03406]
* AL542_00595: methyl-accepting chemotaxis protein [K03406]
* AL542_00710: methyl-accepting chemotaxis protein [K03406]
* AL542_14595: PAS domain S-box protein [K03776]
* AL542_05290: chemotaxis protein CheW [K03408]
* AL542_05295: chemotaxis protein CheW [K03408]
* AL542_07180: chemotaxis protein CheW [K03408]
* AL542_07185: chemotaxis protein CheW [K03408]
* AL542_05310: chemotaxis protein CheA [K03407; EC 2.7.13.3]
* AL542_07190: chemotaxis protein CheA [K03407; EC 2.7.13.3]
* AL542_05320: chemotaxis protein CheY [K03413]
* AL542_18175: response regulator [K03413]
* AL542_07195: response regulator [K03413]
* AL542_05305: chemotaxis response regulator protein-glutamate methylesterase [K03412; EC 3.1.1.61, 3.5.1.44]
* AL542_07160: chemotaxis response regulator protein-glutamate methylesterase [K03412; EC 3.1.1.61, 3.5.1.44]
* AL542_17560: chemotaxis protein CheV [K03415]
* AL542_05545: chemotaxis protein CheV [K03415]
* AL542_00850: chemotaxis protein CheV [K03415]
* AL542_00855: chemotaxis protein CheV [K03415]
* AL542_02675: hybrid sensor histidine kinase/response regulator [K10916; EC 2.7.13.3, 3.1.3.-]
* AL542_16370: hybrid sensor histidine kinase/response regulator [K15850; EC 2.7.13.3, 3.1.3.-]
* AL542_14420: Hpt domain-containing protein [K10911]
* AL542_14415: sigma-54-dependent Fis family transcriptional regulator [K10912]
* AL542_07290: TetR/AcrR family transcriptional regulator [K10913]
* AL542_14255: C4-dicarboxylate ABC transporter [K11688]
* AL542_14260: TRAP transporter small permease [K11689]
* AL542_18250: TRAP transporter large permease [K11690]
* AL542_14265: C4-dicarboxylate ABC transporter permease [K11690]
* AL542_00755: TRAP transporter large permease [K11690]
* AL542_16500: 4Fe-4S dicluster domain-containing protein [K08358]
* AL542_05430: sigma-54-dependent Fis family transcriptional regulator [K10941]
* AL542_05425: PAS domain-containing sensor histidine kinase [K10942; EC 2.7.13.3]
* AL542_05420: sigma-54-dependent Fis family transcriptional regulator [K10943]
* AL542_08965: AAA family ATPase [K10943]
* AL542_08295: cAMP-activated global transcriptional regulator CRP [K10914]
* AL542_16885: cyclic nucleotide-binding domain-containing protein [K10914]
* AL542_07100: glutaminase [K01425; EC 3.5.1.2]
* petA (AL542_07560): ubiquinol-cytochrome c reductase iron-sulfur subunit [K00411; EC 7.1.1.8]
* AL542_07555: cytochrome bc complex cytochrome b subunit [K00412]
* AL542_07550: cytochrome c1 [K00413]
* ccoN (AL542_16785): cytochrome-c oxidase, cbb3-type subunit I [K00404; EC 7.1.1.9]
* ccoO (AL542_16780): cytochrome-c oxidase, cbb3-type subunit II [K00405]
* AL542_16775: CcoQ/FixQ family Cbb3-type cytochrome c oxidase assembly chaperone [K00407]
* ccoP (AL542_16770): cytochrome-c oxidase, cbb3-type subunit III [K00406]
* AL542_03910: cytochrome d terminal oxidase subunit 1 [K00425; EC 7.1.1.7]
* cydB (AL542_03905): cytochrome d ubiquinol oxidase subunit II [K00426; EC 7.1.1.7]
* AL542_03900: cytochrome bd-I oxidase subunit CydX [K00424; EC 7.1.1.7]
* AL542_11980: outer membrane channel protein TolC [K12340]
* AL542_04920: sugar transporter [K01991]
* AL542_04905: phosphotyrosine protein phosphatase [K25307; EC 3.1.3.48]
* AL542_14645: low molecular weight phosphotyrosine protein phosphatase [K25307; EC 3.1.3.48]
* AL542_04895: tyrosine-protein kinase [K16692; EC 2.7.10.3]
* AL542_16805: PAS domain-containing sensor histidine kinase [K20974; EC 2.7.13.3]
* AL542_11430: PAS domain S-box protein [K20975; EC 2.7.13.3]
* AL542_07145: fused response regulator/phosphatase [K20977]
* AL542_07150: anti-sigma factor antagonist [K20978]
* flgM (AL542_05555): flagellar biosynthesis anti-sigma factor FlgM [K02398]
* flgM (AL542_08925): flagellar biosynthesis anti-sigma factor FlgM [K02398]

The pathway described above: Two-component system - Grimontia hollisae
KEGG pathway gho02020
Class: Environmental Information Processing > Signal transduction
